Organism: Carpinus fangiana
Source: MapMan bin assignment (PLAZA 5.0)

Component (1):
Cfa015874

E2 component Ubc7/13/14 (2):
Cfa001497, Cfa023725

Adaptor component HRD3 (2):
Cfa019652, Cfa023117

Substrate recruitment component OS9 (3):
Cfa026088, Cfa002261, Cfa024351

Plant-specific component EBS7 (1):
Cfa013448

Plant-specific component PAWH (1):
Cfa012684

MapMan bin: Protein homeostasis > ubiquitin-proteasome system > membrane-associated protein degradation > ER-associated protein degradation (ERAD) > HRD1 E3 ubiquitin ligase complex
Identifier: 19.2.4.2.1
Parent bin: Protein homeostasis > ubiquitin-proteasome system > membrane-associated protein degradation > ER-associated protein degradation (ERAD)
Child terms with annotated genes: Protein homeostasis > ubiquitin-proteasome system > membrane-associated protein degradation > ER-associated protein degradation (ERAD) > HRD1 E3 ubiquitin ligase complex > E3 ubiquitin ligase component HRD1 (1); Protein homeostasis > ubiquitin-proteasome system > membrane-associated protein degradation > ER-associated protein degradation (ERAD) > HRD1 E3 ubiquitin ligase complex > E2 ubiquitin-conjugating component Ubc7/13/14 (2); Protein homeostasis > ubiquitin-proteasome system > membrane-associated protein degradation > ER-associated protein degradation (ERAD) > HRD1 E3 ubiquitin ligase complex > adaptor protein component HRD3 (2); Protein homeostasis > ubiquitin-proteasome system > membrane-associated protein degradation > ER-associated protein degradation (ERAD) > HRD1 E3 ubiquitin ligase complex > substrate recruitment component OS9 (3); Protein homeostasis > ubiquitin-proteasome system > membrane-associated protein degradation > ER-associated protein degradation (ERAD) > HRD1 E3 ubiquitin ligase complex > associated plant-specific component EBS7 (1); Protein homeostasis > ubiquitin-proteasome system > membrane-associated protein degradation > ER-associated protein degradation (ERAD) > HRD1 E3 ubiquitin ligase complex > associated plant-specific component PAWH (1)
